Organism: Rickettsia africae ESF-5. Proteins placed by automatic annotation (unreviewed entries).

Member: ribonucleoside-diphosphate reductase (EC 1.17.4.1). Genes: nrdA (RAF_ORF0596, C3PNJ2), nrdB (RAF_ORF0598, C3PNJ4)
  a 2'-deoxyribonucleoside 5'-diphosphate + [thioredoxin]-disulfide + H2O = a ribonucleoside 5'-diphosphate + [thioredoxin]-dithiol [RHEA:23252]

Pathway: DNA replication (genetic information processing) in Rickettsia africae ESF-5.
